# Cytoskeleton organisation > nuclear dynamics > nuclear movement > SUN-WIP cytoskeleton-nucleoskeleton-linker complex > outer nuclear envelope component WIP

Organism: Ananas comosus
Source: MapMan bin assignment (PLAZA 5.0)

Genes assigned to this bin (2):
- LOC109711700 (WPP domain-interacting protein 2-like)
- Aco015313

Identifier: 20.4.2.1.2
Parent bin: Cytoskeleton organisation > nuclear dynamics > nuclear movement > SUN-WIP cytoskeleton-nucleoskeleton-linker complex
